# Chromatin organisation > post-translational histone modification > histone lysine methylation > JmjC group histone demethylase activities > histone demethylase (PKDM7)

Organism: Daucus carota
Source: MapMan bin assignment (PLAZA 5.0)

Genes assigned to this bin (3):
- DCAR_000824
- DCAR_007800
- DCAR_018946

Identifier: 12.3.3.8.4
Parent bin: Chromatin organisation > post-translational histone modification > histone lysine methylation > JmjC group histone demethylase activities
